Tricarboxylic acid cycle in Flavobacterium nackdongense

Class: Carbohydrate metabolism. Proteins placed by automatic annotation (unreviewed entries).

Sub-pathway: isocitrate from oxaloacetate
Step 1 of 2: citrate synthase (unknown stereospecificity) (EC 2.3.3.16); citrate (Si)-synthase (EC 2.3.3.1). Genes: E1750_13550 (A0A4P6YFT9)
  oxaloacetate + acetyl-CoA + H2O = citrate + CoA + H(+) [RHEA:16845]

Sub-pathway: succinate from succinyl-CoA (ligase route)
Step 1 of 1: succinate--CoA ligase (ADP-forming) (EC 6.2.1.5); succinate--CoA ligase (GDP-forming) (EC 6.2.1.4). Genes: sucD (E1750_01610, A0A4P6Y5R6), sucC (E1750_05745, A0A4P6Y714)
  succinate + ATP + CoA = succinyl-CoA + ADP + phosphate [RHEA:17661]
  GTP + succinate + CoA = succinyl-CoA + GDP + phosphate [RHEA:22120]
